EMBL GEMs Ureaplasma canigenitalium ATCC 51252, a genome-scale metabolic model of Ureaplasma canigenitalium ATCC 51252: subsystems with one or two reactions
The model file names no subsystems; reactions are grouped by the subsystem or pathway that their identifiers have in BiGG, VMH, KEGG or MetaCyc, so a group may be only a fragment of its pathway.

1. Phosphoacetylglucosamine mutase, EC 5.4.2.3
   N-Acetyl-D-glucosamine 6-phosphate ⇌ N-Acetyl-D-glucosamine 1-phosphate  (cytosol)
Subsystem: Aminosugars metabolism

1. Adenylate kinase (Inorganic triphosphate), EC 2.7.4.3
   AMP + Inorganic triphosphate ⇌ ADP + Diphosphate  (cytosol)
   Genes: WP_031489023.1
2. CTP synthase  NH3, EC 6.3.4.2
   ATP + Ammonium + UTP → ADP + CTP + 2 H+ + Phosphate  (cytosol)
   Genes: WP_084277159.1
Subsystem: Nucleotide Metabolism

1. Adenylate kinase (d form)
   DAMP + DATP ⇌ 2 DADP  (cytosol)
2. Adenylate kinase
   CTP + DCMP ⇌ CDP + DCDP  (cytosol)
Subsystem: Nucleotides

1. Aldehyde dehydrogenase  formaldehyde  NAD, EC 1.2.1.46
   Formaldehyde + H2O + NAD+ → Formate + 2 H+ + NADH  (cytosol)
   Genes: WP_031489229.1
Subsystem: Redox Metabolism

1. Aldehyde dehydrogenase  propanal  NAD
   H2O + NAD+ + Propanal → 2 H+ + NADH + Propionate (n-C3:0)  (cytosol)
   Genes: WP_031489229.1
Subsystem: Carbohydrates and related molecules

1. S-adenosylmethione:2-demthylmenaquinone methyltransferase (menaquinone 8)
   2-Demethylmenaquinone 8 + S-Adenosyl-L-methionine + H+ → S-Adenosyl-L-homocysteine + Menaquinol 8  (cytosol)
Subsystem: Ubiquinone Biosynthesis

1. B alanine pyruvate aminotransferase, EC 2.6.1.18
   Beta-Alanine + Pyruvate ⇌ L-Alanine + Malonate semialdehyde  (cytosol)
Subsystem: beta-Alanine metabolism

1. Adenosine 5'-phosphosulfate reductase;, EC 1.8.4.10
   Adenosine 5'-phosphosulfate + Reduced thioredoxin → AMP + 2 H+ + Sulfite + Oxidized thioredoxin  (cytosol)
Subsystem: Sulfur metabolism

1. Arginase, EC 3.5.3.1
   L-Arginine + H2O → Ornithine + Urea  (cytosol)
Subsystem: Urea cycle/amino group metabolism

1. Arginine/ornithine antiporter
   Ornithine [cytosol] + L-Arginine [extracellular space] ⇌ L-Arginine [cytosol] + Ornithine [extracellular space]
Subsystem: ARG transport

1. Asparagine synthetase, EC 6.3.1.1
   L-Aspartate + ATP + Ammonium → AMP + L-Asparagine + H+ + Diphosphate  (cytosol)
   Genes: WP_031489228.1
Subsystem: Alanine and Aspartate Metabolism

1. Benzoate CoA ligase, EC 6.2.1.25
   ATP + CoA + 4 H+ + Benzoate → AMP + Diphosphate + Benzoyl-CoA  (cytosol)
2. Benzoylsuccinyl-CoA thiolase
   CoA + 4 H+ + O-Succinylbenzoyl-CoA ⇌ Succinyl-CoA + Benzoyl-CoA  (cytosol)
Subsystem: Aromatic Compound degradation

1. CDAPPA HP, EC 3.6.1.26
   H2O + CDP-Diacylglycerol Hp specific → CMP + 2 H+ + Phosphatidic acid Hp specific  (cytosol)
2. DASYN HP, EC 2.7.7.41
   CTP + H+ + Phosphatidic acid Hp specific ⇌ Diphosphate + CDP-Diacylglycerol Hp specific  (cytosol)
   Genes: WP_031489147.1
Subsystem: Glycerolipid Synthesis

1. CTP synthase (glutamine), EC 6.3.4.2
   ATP + L-Glutamine + H2O + UTP → ADP + CTP + L-Glutamate + 2 H+ + Phosphate  (cytosol)
   Genes: WP_084277159.1
2. Guanylate kinase  GMPdATP, EC 2.7.4.8
   DATP + GMP ⇌ DADP + GDP  (cytosol)
   Genes: WP_031488936.1
Subsystem: Purine and Pyrimidine Biosynthesis

1. Dihydroneopterin aldolase
   Dihydroneopterin → Glycolaldehyde + 2 Amino 4 hydroxy 6 hydroxymethyl 7 8 dihydropteridine  (cytosol)
2. Dihydropteroate synthase
   4-Aminobenzoate + 2 Amino 4 hydroxy 6 hydroxymethyl 7 8 dihydropteridine → Dihydropteroate + H2O  (cytosol)
Subsystem: Folate biosynthesis

1. Fatty acid biosynthesis (n-C16:0)
   3 H+ + Malonyl-[acyl-carrier protein] + Myristoyl-ACP (n-C14:0ACP) + 2 NADPH → Acyl carrier protein + CO2 + H2O + 2 NADP+ + Palmitoyl-ACP (n-C16:0ACP)  (cytosol)
2. Fatty acid biosynthesis (n-C16:1)
   2 H+ + Malonyl-[acyl-carrier protein] + Myristoyl-ACP (n-C14:0ACP) + NADPH → Acyl carrier protein + CO2 + H2O + Cis-hexadec-9-enoyl-[acyl-carrier protein] (n-C16:1) + NADP+  (cytosol)
Subsystem: Fatty acid synthesis

1. D Fructose 1 phosphate D glyceraldehyde 3 phosphate lyase, EC 4.1.2.13
   D-Fructose 1-phosphate ⇌ Dihydroxyacetone phosphate + D-Glyceraldehyde  (cytosol)
   Genes: WP_031488876.1
Subsystem: Fructose and mannose metabolism

1. Ferredoxin : nadp reductase
   H+ + NADH + 2 NADP+ + Ferredoxin (reduced form 4:2) → NAD+ + 2 NADPH + Ferredoxin (oxidized form 4:2)  (cytosol)
2. NAD:FAD oxidoreductase
   FADH2 + 2 NAD+ + Ferredoxin (reduced form 4:2) ⇌ FAD + 2 NADH + Ferredoxin (oxidized form 4:2)  (cytosol)
Subsystem: Energy Metabolism

1. Glutamate dehydrogenase (NAD), EC 1.4.1.3
   L-Glutamate + H2O + NAD+ ⇌ 2-Oxoglutarate + 2 H+ + NADH + Ammonia  (cytosol)
Subsystem: Nitrogen metabolism

1. Glycine hydroxymethyltransferase, reversible, EC 2.1.2.1
   L-Serine + 5,6,7,8-Tetrahydrofolate ⇌ Glycine + H2O + 5,10-Methylenetetrahydrofolate  (cytosol)
Subsystem: Glycine and Serine Metabolism

1. 4-aminobutyrate/glutamate antiport
   4-Aminobutanoate [cytosol] + L-Glutamate [extracellular space] ⇌ L-Glutamate [cytosol] + 4-Aminobutanoate [extracellular space]
   Genes: WP_031489059.1
Subsystem: Putative Transporters

1. Glycolate oxidase, EC 1.1.3.15
   Glycolate + O2 → Glyoxylate + Hydrogen peroxide  (cytosol)
2. Glyoxylate oxidase
   Glyoxylate + H2O + NAD+ → 2 H+ + NADH + Oxalate  (cytosol)
   Genes: WP_031489229.1
Subsystem: Glyoxylate and dicarboxylate metabolism

1. D-Glyceraldehyde dehydrogenase, EC 1.2.1.3
   D-Glyceraldehyde + H2O + NAD+ → (R)-Glycerate + 2 H+ + NADH  (cytosol)
   Genes: WP_031489229.1
Subsystem: Glycerolipid metabolism

1. Glycerate kinase, EC 2.7.1.31
   ATP + (R)-Glycerate → 3-Phospho-D-glycerate + ADP + H+  (cytosol)
Subsystem: Glyoxylate Metabolism

1. HCO3 equilibration reaction, EC 4.2.1.1
   CO2 + H2O ⇌ H+ + Bicarbonate  (cytosol)
   Genes: none (spontaneous)
Subsystem: Butanoate metabolism

1. Methylglyoxal synthase, EC 4.2.3.3
   Dihydroxyacetone phosphate → Methylglyoxal + Phosphate  (cytosol)
   Genes: none (spontaneous)
2. L-Lactaldehyde:NADP+ 1-oxidoreductase, EC 1.2.1.49
   H+ + Methylglyoxal + NADPH → L-Lactaldehyde + NADP+  (cytosol)
Subsystem: Methylglyoxal Metabolism

1. 2C-methyl-D-erythritol 2,4 cyclodiphosphate dehydratase
   2-C-methyl-D-erythritol 2,4-cyclodiphosphate + H+ → 1-hydroxy-2-methyl-2-(E)-butenyl 4-diphosphate + H2O  (cytosol)
Subsystem: Polyprenyl Metabolism

1. L methionine R oxide reductase  trdrd
   Reduced thioredoxin + L methionine R oxide → H2O + L-Methionine + Oxidized thioredoxin  (cytosol)
   Genes: WP_031489326.1
2. L methionine R oxide  H2O2
   Hydrogen peroxide + L-Methionine → H2O + L methionine R oxide  (cytosol)
   Genes: WP_031489326.1
Subsystem: Amino acids and related molecules

1. Methylmalonate-semialdehyde dehydrogenase (propanol), EC 1.2.1.87
   CoA + NAD+ + Propanal ⇌ H+ + NADH + Propanoyl-CoA  (cytosol)
   Genes: WP_031489229.1
Subsystem: 1 2 Propanediol Catabolism

1. Methylmalonate-semialdehyde dehydrogenase (malonic semialdehyde), EC 1.2.1.27
   CoA + Malonate semialdehyde + NAD+ → Acetyl-CoA + CO2 + NADH  (cytosol)
   Genes: WP_031489229.1
Subsystem: Inositol Metabolism

1. 5,10-methylenetetrahydrofolate reductase (FADH2), EC 1.7.99.5
   FADH2 + H+ + 5,10-Methylenetetrahydrofolate → 5-Methyltetrahydrofolate + FAD  (cytosol)
Subsystem: Vitamins and Cofactor Biosynthesis

1. Nicotinate-mononucleotide adenylyltransferase, EC 6.3.5.1
   ATP + Deamino-NAD+ + L-Glutamine + H2O → AMP + L-Glutamate + H+ + NAD+ + Diphosphate  (cytosol)
   Genes: WP_051675967.1
2. Purine nucleoside phosphorylase, EC 2.4.2.1
   Phosphate + N Ribosylnicotinamide C11H15N2O5 ⇌ H+ + Nicotinamide + Alpha-D-Ribose 1-phosphate  (cytosol)
   Genes: WP_031489191.1
Subsystem: NAD Metabolism

1. Ammomnium proton dissociation
   H+ + Ammonia ⇌ Ammonium  (cytosol)
   Genes: none (spontaneous)
Subsystem: Other

1. Nucleoside-triphosphatase (ATP), EC 3.6.4.9
   ATP + H2O → ADP + H+ + Phosphate  (cytosol)
   Genes: WP_031488940.1 or WP_031488962.1 or WP_051675815.1
2. ATP maintenance requirement, EC 3.6.1.15, 3.6.1.3, 3.6.1.5
   ATP + H2O → ADP + H+ + Phosphate  (cytosol)
   Genes: none (spontaneous)
Subsystem: Biomass and maintenance functions

1. Oxalate decarboxylase, EC 4.1.1.2
   H+ + Oxalate → CO2 + Formate  (cytosol)
Subsystem: Photorespiration/Glyoxylate Degredation

1. 2 oxoglutarate decarboxylase, EC 4.1.1.71
   2-Oxoglutarate + H+ → CO2 + Succinic semialdehyde  (cytosol)
2. Succinyl-CoA synthetase (ADP-forming), EC 6.2.1.5
   ATP + CoA + Succinate ⇌ ADP + Phosphate + Succinyl-CoA  (cytosol)
Subsystem: Citric Acid Cycle

1. Pyridoxal-5-phosphate synthase
   Glyceraldehyde 3-phosphate + L-Glutamine + Alpha-D-Ribose 5-phosphate → L-Glutamate + H+ + 3 H2O + Phosphate + Pyridoxal 5'-phosphate  (cytosol)
Subsystem: Amino Acid Metabolism

1. Inorganic diphosphatase, EC 3.6.1.1
   H2O + Diphosphate → H+ + 2 Phosphate  (cytosol)
   Genes: WP_031489400.1
2. Inorganic triphosphatase, EC 3.6.1.25
   H2O + Inorganic triphosphate → H+ + Phosphate + Diphosphate  (cytosol)
Subsystem: Anaplerotic Reactions

1. Phosphoribosylpyrophosphate synthetase, EC 2.7.6.1
   ATP + Alpha-D-Ribose 5-phosphate ⇌ AMP + H+ + 5-Phospho-alpha-D-ribose 1-diphosphate  (cytosol)
   Genes: WP_031489095.1
Subsystem: Histidine metabolism

1. Phosphoribulokinase, EC 2.7.1.19
   ATP + D-Ribulose 5-phosphate → ADP + H+ + D-Ribulose 1,5-bisphosphate  (cytosol)
Subsystem: Calvin cycle/Pentose phosphate pathway

1. Ribulose-bisphosphate carboxylase, EC 4.1.1.39
   CO2 + H2O + D-Ribulose 1,5-bisphosphate → 2 3-Phospho-D-glycerate + 2 H+  (cytosol)
Subsystem: Central Metabolism

1. Succinyl-coA reductase (NADPH), EC 1.2.1.76
   H+ + NADPH + Succinyl-CoA ⇌ CoA + NADP+ + Succinic semialdehyde  (cytosol)
Subsystem: Oxidoreduction of electron transfer metabolites

1. UDP-N-acetyl-D-glucosamine 2-epimerase (Hydrolysis), EC 5.1.3.7
   H2O + UDP-N-acetyl-D-glucosamine → N-Acetyl-D-mannosamine + H+ + UDP  (cytosol)
Subsystem: Aminosugar metabolism

1. Urease, EC 3.5.1.5
   2 H+ + H2O + Urea → CO2 + 2 Ammonium  (cytosol)
   Genes: WP_031488988.1 and WP_031488989.1 and WP_031488990.1 and WP_031488991.1 and WP_031488993.1 and WP_031488994.1 and WP_084277130.1
Subsystem: UREA CYCLE